Biotin Metabolism (SMP0643976)

Organism: Citrobacter youngae ATCC 29220
Category: Metabolite Pathway / Metabolic
Propagated by homology from SMP0000785

Description:
Biotin (vitamin H or vitamin B7) is the essential cofactor of biotin-dependent carboxylases, such as pyruvate carboxylase and acetyl-CoA carboxylase. In E. coli and many organisms, pimelate thioester is derived from malonyl-ACP. The pathway starts with a malonyl-[acp] interacting with S-adenosylmethionine through a biotin synthesis protein BioC resulting in an S-adenosylhomocysteine and a malonyl-[acp] methyl ester. The latter compound is then involved in the synthesis of a 3-ketoglutaryl-[acp] methyl ester through a 3-oxoacyl-[acyl-carrier-protein] synthase. The compound 3-ketoglutaryl-[acp] methyl ester is reduced by a NADPH-mediated 3-oxoacyl-[acyl-carrier-protein] reductase resulting in a 3R-hydroxyglutaryl-[acp] methyl ester. It is then dehydrated through a (3R)-hydroxymyristoyl-[acp] dehydratase producing an enoylglutaryl-[acp] methyl ester. enoylglutaryl-[acp] methyl ester is then reduced through an NADPH mediated enoyl-acp-reductase [NADH] resulting in a glutaryl-[acp] methyl ester. Continuing, glutaryl-[acp] methyl ester interacts with a malonyl-[acp] through a 3-oxoacyl-[acp] synthase 2 resulting in a 3-ketopimeloyl [acp] methyl ester then is further reduced through an NADPH 3-oxoacyl [acp] reductase producing a 3-hydroxypimeloyl-[acp] methyl ester and then dehydrated by (3R)-hydroxymyristoyl-[acp] dehydratase to produce an enoylpimeloyl-[acp] methyl ester. The product is then reduced by an NADPH-dependent enoyl-[acp]reductase resulting in a pimeloyl-[acp] methyl ester. Reacting with water through a carboxylesterase, pimeloyl-[acp] methyl ester is converted into a pimeloyl-[acp] and a methanol. The pimeloyl-acp reacts with L-alanine through an 8-amino-7-oxononanoate synthase resulting in 8-amino-7-oxononanoate which in turn reacts with S-adenosylmethionine through a 7,8-diaminonanoate transaminase resulting in an S-adenosyl-4-methylthio-2-oxobutanoate and 7,8-diaminononanoate. The latter compound is then dephosphorylated through a dethiobiotin synthetase resulting in a dethiobiotin. This compound interacts with a sulfurated[sulfur carrier), a hydrogen ion, and an S-adenosylmethionine through a biotin synthase to produce biotin and releasing L-methionine and a 5-deoxyadenosine. Finally, biotin is then metabolized by a bifunctional protein resulting in pyrophosphate and biotinyl-5-AMP which in turn reacts with the same protein (bifunctional protein birA resulting in a biotin carboxyl carrying protein. This product then enters fatty acid biosynthesis.

Proteins:
Malonyl-[acyl-carrier protein] O-methyltransferase; 3-oxoacyl-[acyl-carrier-protein] synthase 2; 3-oxoacyl-[acyl-carrier-protein] reductase; 3-hydroxyacyl-[acyl-carrier-protein] dehydratase FabZ; 3-oxoacyl-[acyl-carrier-protein] synthase 1; Pimeloyl-[acyl-carrier protein] methyl ester esterase; 2-amino-3-ketobutyrate coenzyme A ligase; ATP-dependent dethiobiotin synthetase BioD; Lipoyl synthase

Genes in the diagram:
CIT292_10055, bioC, fabF, fabG, fabZ, CIT292_06079, fabB, bioH, kbl, gabT, bioD, lipA

Compounds and other labels in the diagram:
3-Hydroxypimeloyl-[acp] methyl ester ; 3-Ketoglutaryl-[acp] methyl ester ; 3-Ketopimeloyl-[acp] methyl ester; 5'-Deoxyadenosine; 7,8-Diaminononanoate; 8-amino-7-oxononanoic acid; a 3R-hydroxyglutaryl-[acp] methyl ester; Adenosine diphosphate; Adenosine monophosphate; Adenosine triphosphate; a holo-[acyl-carrier protein]; a malonyl-[acp]; a malonyl-[acp] methyl ester; an enoylpimeloyl-[acp] methyl ester; a pimeloyl-[acp]; a pimeloyl-[acp] methyl ester; Apo-[carboxylase]; a sulfurated [sulfur carrier]; Biotin; Biotin-Carboxyl Carrying Protein; Biotinyl-5'-AMP; Carbon dioxide; Dethiobiotin; diphosphate; Enoylglutaryl-[acp] methyl ester ; Fatty acid; Glutaryl-[acp] methyl ester ; Hydrogen Ion; L-Alanine; L-Methionine; Methanol; NADP; NADPH; Phosphate; Protein; S-Adenosyl-4-methylthio-2-oxobutanoate; S-Adenosylhomocysteine; S-Adenosylmethionine; Water

Reactions among these elements:
1. 3-Ketopimeloyl-[acp] methyl ester + NADPH + Hydrogen Ion => NADP + 3-Hydroxypimeloyl-[acp] methyl ester ; enzyme: 3-oxoacyl-[acyl-carrier-protein] reductase
2. 3-Ketoglutaryl-[acp] methyl ester  + NADPH + Hydrogen Ion => NADP + a 3R-hydroxyglutaryl-[acp] methyl ester; enzyme: 3-oxoacyl-[acyl-carrier-protein] reductase